One subsystem of 1926276.3 (emmamglass/ProbioticsAndWomensHealth), a genome-scale metabolic model of Actinomyces culturomici: 4 reactions and 9 genes.
The model file names no subsystems; reactions are grouped by the subsystem or pathway that their identifiers have in BiGG, VMH, KEGG or MetaCyc, so a group may be only a fragment of its pathway.
The model names genes by KEGG entries, such as fpra:CG447_03000. These are probably homologs, not this organism's own genes.

reaction | equation | compartment | EC | gene rule | PMID
R06099 | LacCer + H2O ⇌ alpha-D-Galactose + Glucocerebroside | cytosol | 3.2.1.23 | fpra:CG447_03000 or alus:STSP2_02529 or ttj:TTHB032 | -
D-Glucosyl-N-acylsphingosine glucohydrolase | H2O + Glucocerebroside ⇌ Ceramide + ALPHA-D-GLUCOSE | cytosol | 3.2.1.45 | moy:CVS54_03474 | -
Digalactosylceramide galactohydrolase | Digalactosylceramide + H2O ⇌ Cerebroside + beta D-Galactose | cytosol | 3.2.1.22 | cceu:CBR64_06720 or rho:RHOM_06425 or bcor:BCOR_0125 or tpyo:X956_00995 | -
Sulfatide sulfohydrolase | Sulfatide + H2O ⇌ Sulfate + H+ + Cerebroside | cytosol | 3.1.6.1, 3.1.6.8 | vir:X953_15095 | -

Genes: fpra:CG447_03000, alus:STSP2_02529, ttj:TTHB032, cceu:CBR64_06720, rho:RHOM_06425, bcor:BCOR_0125, tpyo:X956_00995, vir:X953_15095, moy:CVS54_03474

Subsystem: Sphingolipid metabolism